# RNA processing > pre-mRNA splicing > spliceosome-associated non-snRNP factor activities > splicing factor (RS31/40/41)

Organism: Hordeum vulgare
Source: MapMan bin assignment (PLAZA 5.0)

Genes assigned to this bin (3):
- Horvu_MOREX_2H01G008100
- Horvu_MOREX_4H01G535100
- Horvu_MOREX_6H01G074100

Identifier: 16.2.6.3
Parent bin: RNA processing > pre-mRNA splicing > spliceosome-associated non-snRNP factor activities
